Cell cycle

Organism: Solanum lycopersicum
Source: Plant Reactome R-SLY-9640670; GO: cell cycle (GO:0007049)

Inferred computationally, by protein orthology, from the curated rice pathway; names of forms and residue numbers follow that pathway's proteins.

Parent pathway: Cellular processes
Sub-pathways:
- Mitosis

Genes (sub-pathways included) (62): DNApolalpha, DP1, LOC101243636, LOC101243681, LOC101244042, LOC101244053, LOC101244828, LOC101246966, LOC101247031, LOC101248452, LOC101248768, LOC101248769, LOC101249010, LOC101249468, LOC101250674, LOC101250867, LOC101252021, LOC101252143, LOC101252714, LOC101253010, LOC101253215, LOC101254462, LOC101254825, LOC101255149, LOC101255630, LOC101255870, LOC101256637, LOC101258371, LOC101258564, LOC101258997, LOC101259026, LOC101259362, LOC101260027, LOC101260396, LOC101261480, LOC101262116, LOC101262281, LOC101263411, LOC101264324, LOC101264792, LOC101264867, LOC101265438, LOC101266715, LOC101267918, LOC101268250, LOC101268807, LOC101268826, RBR1, RPA32a, RPA32b, Solyc01g094760.3, Solyc02g064910.2, Solyc05g014540.3, Solyc06g060150.3, Solyc06g074010.3, Solyc08g066330.2, cdc2A-2, cycD3, cycd3c2, cycd3c3, krp2, pcna